L-homocysteine biosynthesis in Imshaugia aleurites

Class: Amino-acid biosynthesis. Proteins placed by automatic annotation (unreviewed entries).

Sub-pathway: L-homocysteine from S-adenosyl-L-homocysteine
Step 1 of 1: adenosylhomocysteinase (EC 3.13.2.1). Genes: SAH1 (IMSHALPRED_003670, A0A8H3J884)
  S-adenosyl-L-homocysteine + H2O = L-homocysteine + adenosine [RHEA:21708]
